MapMan bin: RNA biosynthesis > transcriptional regulation > B3  transcription factor superfamily
Species: Carica papaya
Database: MapMan bin assignment (PLAZA 5.0)
Identifier: 15.5.5
Parent bin: RNA biosynthesis > transcriptional regulation
Child terms with annotated genes: RNA biosynthesis > transcriptional regulation > B3  transcription factor superfamily > transcription factor (ARF) (17); RNA biosynthesis > transcriptional regulation > B3  transcription factor superfamily > transcription factor (REM) (13); RNA biosynthesis > transcriptional regulation > B3  transcription factor superfamily > transcription factor (RAV/NGATHA) (5); RNA biosynthesis > transcriptional regulation > B3  transcription factor superfamily > transcription factor (LAV-VAL) (3); RNA biosynthesis > transcriptional regulation > B3  transcription factor superfamily > transcription factor (LAV-ABI3) (2)

RNA biosynthesis > transcriptional regulation > B3  transcription factor superfamily > transcription factor (ARF) (17):
- Cpa.g.c31756
- Cpa.g.sc108.15
- Cpa.g.sc115.30
- Cpa.g.sc139.80
- Cpa.g.sc15.1
- Cpa.g.sc17.52
- Cpa.g.sc17.53
- Cpa.g.sc173.22
- Cpa.g.sc26.24
- Cpa.g.sc26.25
- Cpa.g.sc261.2
- Cpa.g.sc49.122
- Cpa.g.sc53.88
- Cpa.g.sc65.4
- Cpa.g.sc7.3
- Cpa.g.sc9.161
- Cpa.g.sc96.40

RNA biosynthesis > transcriptional regulation > B3  transcription factor superfamily > transcription factor (REM) (13):
- Cpa.g.sc2.268
- Cpa.g.sc55.163
- Cpa.g.sc62.76
- Cpa.g.sc62.23
- Cpa.g.sc64.16
- Cpa.g.sc62.24
- Cpa.g.sc62.78
- Cpa.g.sc28.53
- Cpa.g.sc85.9
- Cpa.g.sc81.85
- Cpa.g.sc3630.1
- Cpa.g.sc62.25
- Cpa.g.sc64.15

RNA biosynthesis > transcriptional regulation > B3  transcription factor superfamily > transcription factor (RAV/NGATHA) (5):
- Cpa.g.c29173.1
- Cpa.g.c32277
- Cpa.g.sc37.108
- Cpa.g.sc46.140
- Cpa.g.sc57.71

RNA biosynthesis > transcriptional regulation > B3  transcription factor superfamily > transcription factor (LAV-VAL) (3):
Cpa.g.c33243, Cpa.g.sc0.91, Cpa.g.sc2.296

RNA biosynthesis > transcriptional regulation > B3  transcription factor superfamily > transcription factor (LAV-ABI3) (2):
- Cpa.g.sc70.84
- Cpa.g.sc8.187
